D-alanine biosynthesis in Halodesulfovibrio marinisediminis DSM 17456

Class: Amino-acid biosynthesis. Proteins placed by automatic annotation (unreviewed entries).

Sub-pathway: D-alanine from L-alanine
Step 1 of 1: alanine racemase (EC 5.1.1.1). Genes: SAMN02745161_1350 (A0A1N6FJU3)
  L-alanine = D-alanine [RHEA:20249]
